One subsystem of EMBL GEMs Derxia lacustris HL 12, a genome-scale metabolic model of Derxia lacustris HL 12: 13 reactions and 16 genes.
The model file names no subsystems; reactions are grouped by the subsystem or pathway that their identifiers have in BiGG, VMH, KEGG or MetaCyc, so a group may be only a fragment of its pathway.

1. Cystathionine b-lyase, EC 4.4.1.8
   L-Cystathionine + H2O -> L-Homocysteine + Ammonium + Pyruvate  (cytosol)
   Genes: WP_085318214.1

2. Adenosylhomocysteinase, EC 3.3.1.1
   S-Adenosyl-L-homocysteine + H2O <-> Adenosine + L-Homocysteine  (cytosol)
   Genes: WP_085317687.1

3. Methionine synthase, EC 2.1.1.13
   5-Methyltetrahydrofolate + L-Homocysteine -> H+ + L-Methionine + 5,6,7,8-Tetrahydrofolate  (cytosol)
   Genes: WP_085314613.1 or WP_085317912.1

4. Methionine adenosyltransferase, EC 2.5.1.6
   ATP + H2O + L-Methionine -> S-Adenosyl-L-methionine + Phosphate + Diphosphate  (cytosol)
   Genes: WP_085317685.1

5. Cytosine 5 methyltransferase, EC 2.1.1.37
   S-Adenosyl-L-methionine + Cytosine <-> S-Adenosyl-L-homocysteine + H+ + 5-Methylcytosine  (cytosol)

6. S-adenosylhomocysteine nucleosidase, EC 3.2.2.9
   S-Adenosyl-L-homocysteine + H2O -> Adenine + S-Ribosyl-L-homocysteine  (cytosol)
   Genes: WP_085316981.1

7. Methionine oxidation (spontaneous)
   Hydrogen peroxide + L-Methionine -> H2O + L-Methionine Sulfoxide  (cytosol)
   Genes: none (spontaneous)

8. L-methionine-S-oxide reductase, EC 1.8.4.14
   L-Methionine Sulfoxide + Reduced thioredoxin -> H2O + L-Methionine + Oxidized thioredoxin  (cytosol)
   Genes: WP_085314420.1

9. Methionine oxidation 2 (spontaneous)
   Hydrogen peroxide + L-Methionine -> H2O + L-methionine-R-sulfoxide  (cytosol)
   Genes: none (spontaneous)

10. L-methionine-R-sulfoxide reductase, EC 1.8.4.14
   L-methionine-R-sulfoxide + Reduced thioredoxin -> H2O + L-Methionine + Oxidized thioredoxin  (cytosol)
   Genes: WP_085314420.1 or (WP_085314936.1 and WP_085315887.1) or (WP_085315281.1 and WP_085315887.1)

11. METS, EC 2.1.1.13
   5-Methyltetrahydrofolate + L-Homocysteine -> L-Methionine + 5,6,7,8-Tetrahydrofolate  (cytosol)
   Genes: WP_085314613.1 or WP_085317912.1

12. Homoserine O trans acetylase, EC 2.3.1.31
   Acetyl-CoA + L-Homoserine <-> CoA + O Acetyl L homoserine  (cytosol)
   Genes: WP_085314365.1 or WP_085314542.1 or WP_085316031.1 or (WP_085317055.1 and WP_085317056.1)

13. O acetylhomoserine  thiol  lyase, EC 2.5.1.49
   Hydrogen sulfide + O Acetyl L homoserine -> Acetate + H+ + L-Homocysteine  (cytosol)
   Genes: WP_085314535.1

Subsystem: Methionine Metabolism